One subsystem of EMBL GEMs Luteibacter rhizovicinus DSM 16549, a genome-scale metabolic model of Luteibacter rhizovicinus DSM 16549: 4 reactions and 7 genes.
The model file names no subsystems; reactions are grouped by the subsystem or pathway that their identifiers have in BiGG, VMH, KEGG or MetaCyc, so a group may be only a fragment of its pathway.

- Dihydroxyacetone phosphate -> Methylglyoxal + Phosphate in the cytosol. Methylglyoxal synthase (EC 4.2.3.3), encoded by WP_046969228.1 (can also be spontaneous).
- H+ + Methylglyoxal + NADPH -> Acetol + NADP+ in the cytosol. Aldose reductase (methylglyoxal) (EC 1.1.1.-), encoded by WP_046966658.1 or WP_046966861.1 or WP_046969462.1.
- Reduced glutathione + Methylglyoxal -> (R)-S-Lactoylglutathione in the cytosol. Lactoylglutathione lyase (EC 4.4.1.5), encoded by WP_046968874.1 or WP_046969234.1.
- H2O + (R)-S-Lactoylglutathione -> Reduced glutathione + H+ + D-Lactate in the cytosol. Hydroxyacylglutathione hydrolase (EC 3.1.2.6), encoded by WP_046968776.1.

Genes: WP_046966658.1, WP_046966861.1, WP_046969462.1, WP_046968776.1, WP_046968874.1, WP_046969234.1, WP_046969228.1

Subsystem: Methylglyoxal Metabolism